# nucleotide metabolism > synthesis > pyrimidine > orotate phosphoribosyltransferase

Organism: Eucalyptus grandis
Source: MapMan bin assignment (MapMan 3, Phytozome 201)

Genes assigned to this bin (1):
- LOC104455942 (uridine 5'-monophosphate synthase)

Identifier: 23.1.1.5
Parent bin: nucleotide metabolism > synthesis > pyrimidine
